Reactions with no subsystem in Lachancea fermentati (part 1 of 17)
Subsystem of ecModel (Yeast-Species-GEMs, ec_Lachancea_fermentati_GEM), a genome-scale metabolic model of Lachancea fermentati. It holds 3357 reactions and 623 genes.

reaction | equation | compartment | EC | gene rule | PMID
r_0067: 4-aminobenzoate synthase | 4-amino-4-deoxychorismate -> 4-aminobenzoate + H+ + pyruvate | cytoplasm | 4.1.3.38 | ABZ2 | -
r_1605: 4-aminobenzoate transport | 4-aminobenzoate [cytoplasm] -> 4-aminobenzoate [extracellular] | several | - | - | -
r_1605_REV: 4-aminobenzoate transport (reversible) | 4-aminobenzoate [extracellular] -> 4-aminobenzoate [cytoplasm] | several | - | - | -
r_1606: 4-aminobenzoate transport | 4-aminobenzoate [cytoplasm] -> 4-aminobenzoate [mitochondrion] | several | - | - | -
r_1606_REV: 4-aminobenzoate transport (reversible) | 4-aminobenzoate [mitochondrion] -> 4-aminobenzoate [cytoplasm] | several | - | - | -
r_2034: pyruvate transport | H+ [cytoplasm] + pyruvate [cytoplasm] -> H+ [mitochondrion] + pyruvate [mitochondrion] | several | - | (MPC1 and MPC3) or (MPC1 and MPC2) | -
r_1138: D-lactate/pyruvate antiport | (R)-lactate [cytoplasm] + pyruvate [mitochondrion] -> (R)-lactate [mitochondrion] + pyruvate [cytoplasm] | several | - | - | -
r_1138_REV: D-lactate/pyruvate antiport (reversible) | (R)-lactate [mitochondrion] + pyruvate [cytoplasm] -> (R)-lactate [cytoplasm] + pyruvate [mitochondrion] | several | - | - | -
r_1137: D-lactate transport | (R)-lactate [cytoplasm] + H+ [cytoplasm] -> (R)-lactate [mitochondrion] + H+ [mitochondrion] | several | - | - | -
r_4236: (R)-lactate hydro-lyase | (R)-lactate + H+ -> H2O + methylglyoxal | cytoplasm | 4.2.1.130 | HSP31 or SNO4 or HSP33 or HSP32 | -
r_4236_REV: (R)-lactate hydro-lyase (reversible) | H2O + methylglyoxal -> (R)-lactate + H+ | cytoplasm | 4.2.1.130 | HSP31 or SNO4 or HSP33 or HSP32 | -
r_1136_REV: D-lactate transport (reversible) | (R)-lactate [cytoplasm] + H+ [cytoplasm] -> (R)-lactate [extracellular] + H+ [extracellular] | several | - | JEN1 | -
r_1136: D-lactate transport | (R)-lactate [extracellular] + H+ [extracellular] -> (R)-lactate [cytoplasm] + H+ [cytoplasm] | several | - | JEN1 | -
r_4579: pyruvate:pyruvate acetaldehydetransferase (decarboxylating); (S)-2-acetolactate pyruvate-lyase (carboxylating) | H+ + 2 pyruvate -> CO2 + (2S)-2-acetolactate | cytoplasm | 2.2.1.6 | - | -
r_4580_REV: (R)-2,3-dihydroxy-3-methylbutanoate:NADP+ oxidoreductase (isomerizing) (reversible) | H+ + NADPH + (2S)-2-acetolactate -> NADP(+) + (R)-2,3-dihydroxy-3-methylbutanoate | cytoplasm | 1.1.1.383, 1.1.1.86 | - | -
r_0321: D-arabinose 1-dehydrogenase (NADP) | D-arabinose + NADP(+) -> D-arabinono-1,4-lactone + H+ + NADPH | cytoplasm | 1.1.1.117 | ARA1 | -
r_0319: D-arabinono-1,4-lactone oxidase | D-arabinono-1,4-lactone + oxygen -> dehydro-D-arabinono-1,4-lactone + hydrogen peroxide | cytoplasm | 1.1.3.37 | ALO1 | -
r_0319_REV: D-arabinono-1,4-lactone oxidase (reversible) | dehydro-D-arabinono-1,4-lactone + hydrogen peroxide -> D-arabinono-1,4-lactone + oxygen | cytoplasm | 1.1.3.37 | ALO1 | -
r_1963: NADP(+) transport | NADP(+) [cytoplasm] -> NADP(+) [endoplasmic reticulum] | several | - | - | -
r_1963_REV: NADP(+) transport (reversible) | NADP(+) [endoplasmic reticulum] -> NADP(+) [cytoplasm] | several | - | - | -
r_3530: NADP(+) transport, cytoplasm-ER membrane | NADP(+) [cytoplasm] -> NADP(+) [endoplasmic reticulum membrane] | several | - | - | -
r_3530_REV: NADP(+) transport, cytoplasm-ER membrane (reversible) | NADP(+) [endoplasmic reticulum membrane] -> NADP(+) [cytoplasm] | several | - | - | -
r_3584: NADP(+) transport, cytoplasm-lipid particle | NADP(+) [cytoplasm] -> NADP(+) [lipid particle] | several | - | - | -
r_3584_REV: NADP(+) transport, cytoplasm-lipid particle (reversible) | NADP(+) [lipid particle] -> NADP(+) [cytoplasm] | several | - | - | -
r_4198: Benzil reductase ((S)-benzoin forming) IRC24 (EC 1.1.1.320) (Increased recombination centers protein 24) | NADP(+) + (S)-benzoin -> H+ + NADPH + benzil | cytoplasm | 1.1.1.320 | IRC24 | -
r_4198_REV: Benzil reductase ((S)-benzoin forming) IRC24 (EC 1.1.1.320) (Increased recombination centers protein 24) (reversible) | H+ + NADPH + benzil -> NADP(+) + (S)-benzoin | cytoplasm | 1.1.1.320 | IRC24 | -
r_4292: 4-Aminobutyraldehyde:NAD+ oxidoreductase | 4-aminobutanal + H2O + NADP(+) -> gamma-aminobutyrate + 2 H+ + NADPH | cytoplasm | 1.2.1.3 | HFD1 | -
r_1608: 4-aminobutyrate transport | gamma-aminobutyrate [cytoplasm] -> gamma-aminobutyrate [mitochondrion] | several | - | - | -
r_1608_REV: 4-aminobutyrate transport (reversible) | gamma-aminobutyrate [mitochondrion] -> gamma-aminobutyrate [cytoplasm] | several | - | - | -
r_4926: 4-aminobutanoate:pyruvate aminotransferase | gamma-aminobutyrate + pyruvate -> L-alanine + succinic semialdehyde | cytoplasm | 2.6.1.96 | A0A1G4MAQ4_LACFM | -
r_0094: 8-amino-7-oxononanoate synthase | L-alanine + pimeloyl-CoA -> 8-amino-7-oxononanoate + CO2 + CoA + 4 H+ | cytoplasm | - | YAR069W-A or YHR214W-F | -
r_1104_REV: 8-Amino-7-oxononanoate transport (reversible) | 8-amino-7-oxononanoate [cytoplasm] + H+ [cytoplasm] -> 8-amino-7-oxononanoate [extracellular] + H+ [extracellular] | several | - | BIO5 | -
r_1104: 8-Amino-7-oxononanoate transport | 8-amino-7-oxononanoate [extracellular] + H+ [extracellular] -> 8-amino-7-oxononanoate [cytoplasm] + H+ [cytoplasm] | several | - | BIO5 | -
r_4226: L-Alanine:2-oxoglutarate aminotransferase | 2-oxoglutarate + L-alanine -> L-glutamate + pyruvate | cytoplasm | 2.6.1.2 | ALT2 | -
r_1118: aspartate-glutamate transporter | L-aspartate [mitochondrion] + L-glutamate [cytoplasm] -> L-aspartate [cytoplasm] + L-glutamate [mitochondrion] | several | - | AGC1 | -
r_1659: aspartate-glutamate transporter | L-aspartate [cytoplasm] + L-glutamate [peroxisome] -> L-aspartate [peroxisome] + L-glutamate [cytoplasm] | several | - | - | -
r_1659_REV: aspartate-glutamate transporter (reversible) | L-aspartate [peroxisome] + L-glutamate [cytoplasm] -> L-aspartate [cytoplasm] + L-glutamate [peroxisome] | several | - | - | -
r_4805: aspartate racemase | L-aspartate -> D-aspartate | cytoplasm | 5.1.1.13 | A0A1G4MEV2_LACFM | -
r_1190_REV: L-aspartate transport (reversible) | H+ [cytoplasm] + L-aspartate [cytoplasm] -> H+ [extracellular] + L-aspartate [extracellular] | several | - | AGP3 or GAP1 or DIP5 | -
r_1190: L-aspartate transport | H+ [extracellular] + L-aspartate [extracellular] -> H+ [cytoplasm] + L-aspartate [cytoplasm] | several | - | AGP3 or GAP1 or DIP5 | -
r_1194: L-glutamate transport | L-glutamate [cytoplasm] -> L-glutamate [mitochondrion] | several | - | AGC1 | -
r_1890: L-glutamate transport | L-glutamate [cytoplasm] -> L-glutamate [nucleus] | several | - | - | -
r_1890_REV: L-glutamate transport (reversible) | L-glutamate [nucleus] -> L-glutamate [cytoplasm] | several | - | - | -
r_4355: 2-aminobutanoate:2-oxoglutarate aminotransferase | 2-oxobutanoate + L-glutamate -> 2-oxoglutarate + 2-aminobutanoate | cytoplasm | 2.6.1.42 | - | -
r_1029: taurine dioxygenase | 2-oxoglutarate + oxygen + taurine -> aminoacetaldehyde + CO2 + H+ + succinate + sulphite | cytoplasm | 1.14.11.- | JLP1 | -
r_1265: succinate-fumarate transport | fumarate [mitochondrion] + succinate [cytoplasm] -> fumarate [cytoplasm] + succinate [mitochondrion] | several | - | SFC1 | -
r_0455: soluble fumarate reductase | FADH2 + fumarate -> FAD + succinate | cytoplasm | 1.3.1.6 | FRD1 | -
r_0455_REV: soluble fumarate reductase (reversible) | FAD + succinate -> FADH2 + fumarate | cytoplasm | 1.3.1.6 | FRD1 | -
r_1000: fumarate reductase (FMN) | FMNH2 + fumarate -> FMN + succinate | cytoplasm | 1.3.1.6 | FRD1 | -
r_0441: FMN reductase | FMN + H+ + NADH -> FMNH2 + NAD | cytoplasm | 1.5.1.39 | LOT6 | -
r_4273: ethylnitronate:oxygen 2-oxidoreductase (nitrite-forming) | FMNH2 + oxygen + Ethylnitronate -> acetaldehyde + FMN + 2 H+ + H2O + Nitrite | cytoplasm | 1.13.12.16 | YJR149W | -
r_1632_REV: acetaldehyde transport (reversible) | acetaldehyde [cytoplasm] -> acetaldehyde [mitochondrion] | several | - | - | -
r_1632: acetaldehyde transport | acetaldehyde [mitochondrion] -> acetaldehyde [cytoplasm] | several | - | - | -
r_1633_REV: acetaldehyde transport (reversible) | acetaldehyde [cytoplasm] -> acetaldehyde [extracellular] | several | - | - | -
r_1633: acetaldehyde transport | acetaldehyde [extracellular] -> acetaldehyde [cytoplasm] | several | - | - | -
r_4273_REV: ethylnitronate:oxygen 2-oxidoreductase (nitrite-forming) (reversible) | acetaldehyde + FMN + 2 H+ + H2O + Nitrite -> FMNH2 + oxygen + Ethylnitronate | cytoplasm | 1.13.12.16 | YJR149W | -
r_4432: FMNH2-dependent alkanesulfonate monooxygenase | FMNH2 + oxygen + 2-hydroxyethane-1-sulfonate -> FMN + glycolaldehyde + H+ + H2O + sulphite | cytoplasm | 1.14.14.5 | - | -
r_0442: FMN reductase | FMN + H+ + NADPH -> FMNH2 + NADP(+) | cytoplasm | 1.5.1.39 | LOT6 | -
r_4330: Pyridoxine:NADP+ 4-oxidoreductase | NADP(+) + pyridoxine -> H+ + NADPH + pyridoxal | cytoplasm | 1.1.1.65 | YPR127W | -
r_2025: pyridoxal kinase | ATP + pyridoxal -> ADP + H+ + pyridoxal 5'-phosphate | cytoplasm | - | BUD17 | -
r_4211_REV: D-ribose 5-phosphate,D-glyceraldehyde 3-phosphate pyridoxal 5-phosphate-lyase (glutamine-hydrolyzing) (reversible) | H+ + 3 H2O + L-glutamate + phosphate + pyridoxal 5'-phosphate -> glyceraldehyde 3-phosphate + L-glutamine + aldehydo-D-ribose 5-phosphate | cytoplasm | 4.3.3.6, 3.5.1.2 | SNO3 or SNO2 | -
r_4211: D-ribose 5-phosphate,D-glyceraldehyde 3-phosphate pyridoxal 5-phosphate-lyase (glutamine-hydrolyzing) | glyceraldehyde 3-phosphate + L-glutamine + aldehydo-D-ribose 5-phosphate -> H+ + 3 H2O + L-glutamate + phosphate + pyridoxal 5'-phosphate | cytoplasm | 4.3.3.6, 3.5.1.2 | SNO3 or SNO2 | -
r_1196_REV: L-glutamate transport (reversible) | H+ [cytoplasm] + L-glutamate [cytoplasm] -> H+ [extracellular] + L-glutamate [extracellular] | several | - | AGP1 or AGP3 or GAP1 or DIP5 | -
r_1196: L-glutamate transport | H+ [extracellular] + L-glutamate [extracellular] -> H+ [cytoplasm] + L-glutamate [cytoplasm] | several | - | AGP1 or AGP3 or GAP1 or DIP5 | -
r_4212_REV: D-ribulose 5-phosphate,D-glyceraldehyde 3-phosphate pyridoxal 5-phosphate-lyase (reversible) | H+ + 3 H2O + L-glutamate + phosphate + pyridoxal 5'-phosphate -> D-ribulose 5-phosphate + glyceraldehyde 3-phosphate + L-glutamine | cytoplasm | 4.3.3.6, 3.5.1.2 | SNZ3 or SNZ2 | -
r_4212: D-ribulose 5-phosphate,D-glyceraldehyde 3-phosphate pyridoxal 5-phosphate-lyase | D-ribulose 5-phosphate + glyceraldehyde 3-phosphate + L-glutamine -> H+ + 3 H2O + L-glutamate + phosphate + pyridoxal 5'-phosphate | cytoplasm | 4.3.3.6, 3.5.1.2 | SNZ3 or SNZ2 | -
r_4226_REV: L-Alanine:2-oxoglutarate aminotransferase (reversible) | L-glutamate + pyruvate -> 2-oxoglutarate + L-alanine | cytoplasm | 2.6.1.2 | ALT2 | -
r_1099: 2-oxoadipate and 2-oxoglutarate transport | 2-oxoadipic acid [mitochondrion] + 2-oxoglutarate [cytoplasm] -> 2-oxoadipic acid [cytoplasm] + 2-oxoglutarate [mitochondrion] | several | - | ODC2 or ODC1 | -
r_1099_REV: 2-oxoadipate and 2-oxoglutarate transport (reversible) | 2-oxoadipic acid [cytoplasm] + 2-oxoglutarate [mitochondrion] -> 2-oxoadipic acid [mitochondrion] + 2-oxoglutarate [cytoplasm] | several | - | ODC2 or ODC1 | -
r_1112: AKG transporter, mitochonrial | 2-oxoglutarate [cytoplasm] + citrate [mitochondrion] -> 2-oxoglutarate [mitochondrion] + citrate [cytoplasm] | several | - | YHM2 | -
r_2132: oxoglutarate/malate exchange | (S)-malate [cytoplasm] + 2-oxoglutarate [mitochondrion] -> (S)-malate [mitochondrion] + 2-oxoglutarate [cytoplasm] | several | - | ODC2 or ODC1 | -
r_1126: citrate transport | (S)-malate [mitochondrion] + citrate [cytoplasm] -> (S)-malate [cytoplasm] + citrate [mitochondrion] | several | - | CTP1 | -
r_1689: citrate/malate antiport | (S)-malate [cytoplasm] + citrate [peroxisome] -> (S)-malate [peroxisome] + citrate [cytoplasm] | several | - | - | -
r_1930: malate/oxaloacetate shuttle | (S)-malate [peroxisome] + oxaloacetate [cytoplasm] -> (S)-malate [cytoplasm] + oxaloacetate [peroxisome] | several | - | - | -
r_1126_REV: citrate transport (reversible) | (S)-malate [cytoplasm] + citrate [mitochondrion] -> (S)-malate [mitochondrion] + citrate [cytoplasm] | several | - | CTP1 | -
r_1127: citrate transport | citrate [cytoplasm] + phosphoenolpyruvate [mitochondrion] -> citrate [mitochondrion] + phosphoenolpyruvate [cytoplasm] | several | - | CTP1 | -
r_1127_REV: citrate transport (reversible) | citrate [mitochondrion] + phosphoenolpyruvate [cytoplasm] -> citrate [cytoplasm] + phosphoenolpyruvate [mitochondrion] | several | - | CTP1 | -
r_1128: citrate transport | citrate [cytoplasm] + isocitrate [mitochondrion] -> citrate [mitochondrion] + isocitrate [cytoplasm] | several | - | CTP1 | -
r_1128_REV: citrate transport (reversible) | citrate [mitochondrion] + isocitrate [cytoplasm] -> citrate [cytoplasm] + isocitrate [mitochondrion] | several | - | CTP1 | -
r_1688: citrate/isocitrate antiport | citrate [cytoplasm] + isocitrate [peroxisome] -> citrate [peroxisome] + isocitrate [cytoplasm] | several | - | - | -
r_1688_REV: citrate/isocitrate antiport (reversible) | citrate [peroxisome] + isocitrate [cytoplasm] -> citrate [cytoplasm] + isocitrate [peroxisome] | several | - | - | -
r_1112_REV: AKG transporter, mitochonrial (reversible) | 2-oxoglutarate [mitochondrion] + citrate [cytoplasm] -> 2-oxoglutarate [cytoplasm] + citrate [mitochondrion] | several | - | YHM2 | -
r_1587: 2-oxoglutarate transport | 2-oxoglutarate [cytoplasm] -> 2-oxoglutarate [nucleus] | several | - | - | -
r_1587_REV: 2-oxoglutarate transport (reversible) | 2-oxoglutarate [nucleus] -> 2-oxoglutarate [cytoplasm] | several | - | - | -
r_1647: AKG transporter, peroxisome | 2-oxoglutarate [cytoplasm] -> 2-oxoglutarate [peroxisome] | several | - | - | -
r_1647_REV: AKG transporter, peroxisome (reversible) | 2-oxoglutarate [peroxisome] -> 2-oxoglutarate [cytoplasm] | several | - | - | -
r_1652: alpha-ketoglutarate/malate transporter | (S)-malate [extracellular] + 2-oxoglutarate [cytoplasm] -> (S)-malate [cytoplasm] + 2-oxoglutarate [extracellular] | several | - | - | -
r_1652_REV: alpha-ketoglutarate/malate transporter (reversible) | (S)-malate [cytoplasm] + 2-oxoglutarate [extracellular] -> (S)-malate [extracellular] + 2-oxoglutarate [cytoplasm] | several | - | - | -
r_1901: L-malate transport | (S)-malate [extracellular] -> (S)-malate [cytoplasm] | several | - | - | -
r_1901_REV: L-malate transport (reversible) | (S)-malate [cytoplasm] -> (S)-malate [extracellular] | several | - | - | -
r_1930_REV: malate/oxaloacetate shuttle (reversible) | (S)-malate [cytoplasm] + oxaloacetate [peroxisome] -> (S)-malate [peroxisome] + oxaloacetate [cytoplasm] | several | - | - | -
r_1689_REV: citrate/malate antiport (reversible) | (S)-malate [peroxisome] + citrate [cytoplasm] -> (S)-malate [cytoplasm] + citrate [peroxisome] | several | - | - | -
r_1239: oxaloacetate transport | H+ [cytoplasm] + oxaloacetate [cytoplasm] -> H+ [mitochondrion] + oxaloacetate [mitochondrion] | several | - | OAC1 | -
r_1988: oxaloacetate transport | oxaloacetate [cytoplasm] -> oxaloacetate [extracellular] | several | - | - | -
r_1988_REV: oxaloacetate transport (reversible) | oxaloacetate [extracellular] -> oxaloacetate [cytoplasm] | several | - | - | -
r_4185: oxaloacetate carboxy-lyase (pyruvate-forming) | H+ + oxaloacetate -> CO2 + pyruvate | cytoplasm | 4.1.3.17, 4.1.1.3 | YER010C | -
r_1254_REV: pyruvate transport (reversible) | H+ [cytoplasm] + pyruvate [cytoplasm] -> H+ [extracellular] + pyruvate [extracellular] | several | - | JEN1 | -
r_1254: pyruvate transport | H+ [extracellular] + pyruvate [extracellular] -> H+ [cytoplasm] + pyruvate [cytoplasm] | several | - | JEN1 | -
r_4184_REV: 4-hydroxy-4-methyl-2-oxoglutarate pyruvate-lyase (pyruvate-forming) (reversible) | 2 pyruvate -> 4-hydroxy-4-methyl-2-oxoglutarate | cytoplasm | 4.1.3.17, 4.1.1.3 | YER010C | -
r_4184: 4-hydroxy-4-methyl-2-oxoglutarate pyruvate-lyase (pyruvate-forming) | 4-hydroxy-4-methyl-2-oxoglutarate -> 2 pyruvate | cytoplasm | 4.1.3.17, 4.1.1.3 | YER010C | -
r_4248_REV: D-serine ammonia-lyase (reversible) | ammonium + pyruvate -> D-Serine | cytoplasm | 4.3.1.18 | DSD1 | -
r_4248: D-serine ammonia-lyase | D-Serine -> ammonium + pyruvate | cytoplasm | 4.3.1.18 | DSD1 | -
r_4753_REVNo1: (S)-Lactate:D+ oxidoreductase (reversible) (No1) | H+ + NADH + pyruvate + 1.0046e-06 prot_A0A1G4MAR8 -> (S)-lactate + NAD | cytoplasm | - | A0A1G4MAR8_LACFM | -
r_1206: L-lactate transport | (S)-lactate [cytoplasm] -> (S)-lactate [mitochondrion] | several | - | JEN1 | -
r_1206_REV: L-lactate transport (reversible) | (S)-lactate [mitochondrion] -> (S)-lactate [cytoplasm] | several | - | JEN1 | -
r_4686: (S)-lactate:oxygen 2-oxidoreductase (decarboxylating) | (S)-lactate + oxygen -> acetate + CO2 + H2O | cytoplasm | 1.13.12.4 | A0A1G4ME87_LACFM or A0A1G4MDY2_LACFM | -
r_1106: acetate transport | acetate [cytoplasm] -> acetate [extracellular] | several | - | ADY2 | -
r_1106_REV: acetate transport (reversible) | acetate [extracellular] -> acetate [cytoplasm] | several | - | ADY2 | -
r_1635: acetate transport | acetate [cytoplasm] -> acetate [nucleus] | several | - | - | -
r_1635_REV: acetate transport (reversible) | acetate [nucleus] -> acetate [cytoplasm] | several | - | - | -
r_4569: Carboxylic ester hydrolases | acetate + H+ + Hydroquinone -> H2O + 4-hydroxyphenyl acetate | cytoplasm | 3.1.1.-, 3.1.1.2 | - | -
r_4602: acetate transport | acetate [cytoplasm] -> acetate [endoplasmic reticulum] | several | - | - | -
r_4602_REV: acetate transport (reversible) | acetate [endoplasmic reticulum] -> acetate [cytoplasm] | several | - | - | -
r_4397_REV: N-Acyl-Aliphatic-L-Amino Acid Amidohydrolase (reversible) | acetate + L-methionine -> H2O + N(alpha)-acetyl-L-methionine | cytoplasm | 3.5.1.14 | - | -
r_4397: N-Acyl-Aliphatic-L-Amino Acid Amidohydrolase | H2O + N(alpha)-acetyl-L-methionine -> acetate + L-methionine | cytoplasm | 3.5.1.14 | - | -
r_4186: L-methionine:thioredoxin-disulfide S-oxidoreductase | H2O + L-methionine + TRX1 disulphide -> TRX1 + L-methionine (S)-S-oxide | cytoplasm | 1.8.4.11 | MXR1 | -
r_0550: hydrogen peroxide reductase (thioredoxin) | hydrogen peroxide + TRX1 -> 2 H2O + TRX1 disulphide | cytoplasm | 1.11.1.15 | (TSA2 and TRX2) or (TSA2 and TRX1) | -
r_1991: oxidized thioredoxin transport | TRX1 disulphide [cytoplasm] -> TRX1 disulphide [peroxisome] | several | - | - | -
r_1991_REV: oxidized thioredoxin transport (reversible) | TRX1 disulphide [peroxisome] -> TRX1 disulphide [cytoplasm] | several | - | - | -
r_4612: TRX1 disulphide transport | TRX1 disulphide [cytoplasm] -> TRX1 disulphide [nucleus] | several | - | - | -
r_4612_REV: TRX1 disulphide transport (reversible) | TRX1 disulphide [nucleus] -> TRX1 disulphide [cytoplasm] | several | - | - | -
r_0970: ribonucleoside-triphosphate reductase (ATP) | ATP + TRX1 -> dATP + H2O + TRX1 disulphide | cytoplasm | - | TRX2 | -
r_1723: dATP deamination | dATP + H+ + H2O -> ammonium + dITP | cytoplasm | - | - | -
r_4335No1: Endopolyphosphatase (EC 3.6.1.10) (Deoxyadenosine triphosphate phosphohydrolase) (dATP phosphohydrolase) (EC 3.6.1.-) (Exopolyphosphatase) (EC 3.6.1.11) (Phosphate metabolism protein 5) (No1) | dATP + H2O + 1.8057e-09 prot_A0A1G4MFT3 -> dADP + H+ + phosphate | cytoplasm | - | PPN1 | -
r_1720: dADP transport | dADP [cytoplasm] -> dADP [nucleus] | several | - | - | -
r_1720_REV: dADP transport (reversible) | dADP [nucleus] -> dADP [cytoplasm] | several | - | - | -
r_1725: dADP deamination | dADP + H+ + H2O -> ammonium + dIDP | cytoplasm | - | - | -
r_1729_REVNo1: deoxyadenylate kinase (reversible) (No1) | ADP + dADP + 3.5476e-07 prot_A0A1G4M7N3 -> ATP + dAMP | cytoplasm | - | FAP7 | -
r_1614: 5'-nucleotidase (dAMP) | dAMP + H2O -> 2'-deoxyadenosine + phosphate | cytoplasm | - | - | -
r_4050: DNA pseudoreaction | 0.0036 dAMP + 0.0024 dCMP + 0.0024 dGMP + 0.0036 dTMP -> DNA | cytoplasm | - | - | -
r_4041: biomass pseudoreaction | 55.3 ATP + 55.3 H2O + lipid + protein + carbohydrate + RNA + DNA + cofactor + ion -> 55.3 ADP + biomass + 55.3 H+ + 55.3 phosphate | cytoplasm | - | - | -
r_1729No1: deoxyadenylate kinase (No1) | ATP + dAMP + 1.1111e-05 prot_A0A1G4M7N3 -> ADP + dADP | cytoplasm | - | FAP7 | -
r_0971: ribonucleoside-triphosphate reductase (CTP) | CTP + TRX1 -> dCTP + H2O + TRX1 disulphide | cytoplasm | - | TRX2 | -
r_0972: ribonucleoside-triphosphate reductase (GTP) | GTP + TRX1 -> dGTP + H2O + TRX1 disulphide | cytoplasm | - | TRX2 | -
r_1975: nucleoside-triphosphatase (dGTP) | dGTP + H2O -> dGDP + H+ + phosphate | cytoplasm | - | - | -
r_1737: dGDP transport | dGDP [cytoplasm] -> dGDP [nucleus] | several | - | - | -
r_1737_REV: dGDP transport (reversible) | dGDP [nucleus] -> dGDP [cytoplasm] | several | - | - | -
r_1974: nucleoside-diphosphatase (dGDP) | dGDP + H2O -> dGMP + H+ + phosphate | cytoplasm | - | - | -
r_1616: 5'-nucleotidase (dGMP) | dGMP + H2O -> 2'-deoxyguanosine + phosphate | cytoplasm | - | - | -
r_0973: ribonucleoside-triphosphate reductase (UTP) | UTP + TRX1 -> dUTP + H2O + TRX1 disulphide | cytoplasm | - | TRX2 | -
r_2037: reduced thioredoxin transport | TRX1 [cytoplasm] -> TRX1 [peroxisome] | several | - | - | -
r_2037_REV: reduced thioredoxin transport (reversible) | TRX1 [peroxisome] -> TRX1 [cytoplasm] | several | - | - | -
r_4186_REV: L-methionine:thioredoxin-disulfide S-oxidoreductase (reversible) | TRX1 + L-methionine (S)-S-oxide -> H2O + L-methionine + TRX1 disulphide | cytoplasm | 1.8.4.11 | MXR1 | -
r_4440: L-methionine transport, vacuoluar | L-methionine [cytoplasm] -> L-methionine [vacuole] | several | - | - | -
r_4440_REV: L-methionine transport, vacuoluar (reversible) | L-methionine [vacuole] -> L-methionine [cytoplasm] | several | - | - | -
r_1214_REV: L-methionine transport (reversible) | H+ [cytoplasm] + L-methionine [cytoplasm] -> H+ [extracellular] + L-methionine [extracellular] | several | - | BAP2 or AGP1 or BAP3 or GNP1 or MUP1 or MUP3 or GAP1 | -
r_1214: L-methionine transport | H+ [extracellular] + L-methionine [extracellular] -> H+ [cytoplasm] + L-methionine [cytoplasm] | several | - | BAP2 or AGP1 or BAP3 or GNP1 or MUP1 or MUP3 or GAP1 | -
r_4156_REVNo1: Methionine aminopeptidase 2 (MAP 2) (MetAP 2) (EC 3.4.11.18) (Peptidase M) (reversible) (No1) | L-methionine [vacuole] + L-alanine [vacuole] + 1.177e-05 prot_A0A1G4M8L9 [cytoplasm] -> H2O [vacuole] + Met-Ala [vacuole] | several | - | MAP2 | -
r_4449_REV: Met-Ala transport via proton symport (cytosol to vacuole) (reversible) | H+ [vacuole] + Met-Ala [vacuole] -> H+ [cytoplasm] + Met-Ala [cytoplasm] | several | - | - | -
r_4449: Met-Ala transport via proton symport (cytosol to vacuole) | H+ [cytoplasm] + Met-Ala [cytoplasm] -> H+ [vacuole] + Met-Ala [vacuole] | several | - | - | -
r_4156No1: Methionine aminopeptidase 2 (MAP 2) (MetAP 2) (EC 3.4.11.18) (Peptidase M) (No1) | H2O [vacuole] + Met-Ala [vacuole] + 1.177e-05 prot_A0A1G4M8L9 [cytoplasm] -> L-methionine [vacuole] + L-alanine [vacuole] | several | - | MAP2 | -
r_4203_REV: Vacuolar aminopeptidase 1 (EC 3.4.11.22) (Aminopeptidase yscI) (Leucine aminopeptidase IV) (LAPIV) (Lysosomal aminopeptidase III) (Polypeptidase) (Vacuolar aminopeptidase I) (reversible) | L-alanine + L-glycine -> H2O + Ala-Gly | vacuole | 3.4.11.22 | APE1 | -
r_4203: Vacuolar aminopeptidase 1 (EC 3.4.11.22) (Aminopeptidase yscI) (Leucine aminopeptidase IV) (LAPIV) (Lysosomal aminopeptidase III) (Polypeptidase) (Vacuolar aminopeptidase I) | H2O + Ala-Gly -> L-alanine + L-glycine | vacuole | 3.4.11.22 | APE1 | -
r_4204_REV: Vacuolar aminopeptidase 1 (EC 3.4.11.22) (Aminopeptidase yscI) (Leucine aminopeptidase IV) (LAPIV) (Lysosomal aminopeptidase III) (Polypeptidase) (Vacuolar aminopeptidase I) (reversible) | L-leucine + L-alanine -> H2O + Ala-Leu | vacuole | 3.4.11.22 | APE1 | -
r_4204: Vacuolar aminopeptidase 1 (EC 3.4.11.22) (Aminopeptidase yscI) (Leucine aminopeptidase IV) (LAPIV) (Lysosomal aminopeptidase III) (Polypeptidase) (Vacuolar aminopeptidase I) | H2O + Ala-Leu -> L-leucine + L-alanine | vacuole | 3.4.11.22 | APE1 | -
r_4482_REV: L-alanine transport in via proton symport (reversible) | H+ [vacuole] + L-alanine [vacuole] -> H+ [cytoplasm] + L-alanine [cytoplasm] | several | - | - | -
r_4482: L-alanine transport in via proton symport | H+ [cytoplasm] + L-alanine [cytoplasm] -> H+ [vacuole] + L-alanine [vacuole] | several | - | - | -
r_1183_REV: L-alanine transport (reversible) | H+ [cytoplasm] + L-alanine [cytoplasm] -> H+ [extracellular] + L-alanine [extracellular] | several | - | BAP2 or AGP1 or BAP3 or GAP1 or TAT2 or PUT4 or DIP5 | -
r_1183: L-alanine transport | H+ [extracellular] + L-alanine [extracellular] -> H+ [cytoplasm] + L-alanine [cytoplasm] | several | - | BAP2 or AGP1 or BAP3 or GAP1 or TAT2 or PUT4 or DIP5 | -
r_4926_REV: 4-aminobutanoate:pyruvate aminotransferase (reversible) | L-alanine + succinic semialdehyde -> gamma-aminobutyrate + pyruvate | cytoplasm | 2.6.1.96 | A0A1G4MAQ4_LACFM | -
r_4292_REV: 4-Aminobutyraldehyde:NAD+ oxidoreductase (reversible) | gamma-aminobutyrate + 2 H+ + NADPH -> 4-aminobutanal + H2O + NADP(+) | cytoplasm | 1.2.1.3 | HFD1 | -
r_1607: 4-aminobutanal transport | 4-aminobutanal [cytoplasm] -> 4-aminobutanal [mitochondrion] | several | - | - | -
r_1607_REV: 4-aminobutanal transport (reversible) | 4-aminobutanal [mitochondrion] -> 4-aminobutanal [cytoplasm] | several | - | - | -
r_4293: 4-aminobutanal:NAD+ 1-oxidoreductase; 4-aminobutyraldehyde:NAD+ oxidoreductase | 4-aminobutanal + H2O + NAD -> gamma-aminobutyrate + 2 H+ + NADH | cytoplasm | 1.2.1.3 | HFD1 | -
r_4574: 3-Oxopropanoate:NADP+ oxidoreductase (decarboxylating, CoA-acetylating) | CoA + NADP(+) + 3-oxopropanoate -> acetyl-CoA + CO2 + NADPH | cytoplasm | 1.2.1.-, 1.2.1.18 | - | -
r_0158: alcohol acetyltransferase (2-methylbutanol) | 2-methylbutanol + acetyl-CoA -> 2-methylbutyl acetate + CoA | cytoplasm | 2.3.1.84 | ATF2 or ATF1 | -
r_1098: 2-methylbutyl transport | 2-methylbutyl acetate [cytoplasm] -> 2-methylbutyl acetate [extracellular] | several | - | - | -
r_0159: alcohol acetyltransferase (ethanol) | acetyl-CoA + ethanol -> CoA + ethyl acetate | cytoplasm | 2.3.1.84 | ATF2 or ATF1 | -
r_0369: ethyl acetate-hydrolyzing esterase | ethyl acetate + H2O -> acetate + ethanol + H+ | cytoplasm | 3.1.-.- | IAH1 | -
r_1762: ethanol transport | ethanol [cytoplasm] -> ethanol [extracellular] | several | - | - | -
r_1762_REV: ethanol transport (reversible) | ethanol [extracellular] -> ethanol [cytoplasm] | several | - | - | -
r_1763: ethanol transport, mitochondrial | ethanol [cytoplasm] -> ethanol [mitochondrion] | several | - | - | -
r_1763_REV: ethanol transport, mitochondrial (reversible) | ethanol [mitochondrion] -> ethanol [cytoplasm] | several | - | - | -
r_1107: acetic ester transport | ethyl acetate [cytoplasm] -> ethyl acetate [extracellular] | several | - | - | -
r_0160: alcohol acetyltransferase (isoamyl alcohol) | acetyl-CoA + isoamylol -> CoA + isoamyl acetate | cytoplasm | 2.3.1.84 | ATF2 or ATF1 | -
r_0656: isoamyl acetate-hydrolyzing esterase | H2O + isoamyl acetate -> acetate + H+ + isoamylol | cytoplasm | 3.1.-.- | IAH1 | -
r_1863: isoamyl alcohol transport | isoamylol [cytoplasm] -> isoamylol [extracellular] | several | - | - | -
r_1863_REV: isoamyl alcohol transport (reversible) | isoamylol [extracellular] -> isoamylol [cytoplasm] | several | - | - | -
r_1864: isoamyl alcohol transport | isoamylol [cytoplasm] -> isoamylol [mitochondrion] | several | - | - | -
r_1864_REV: isoamyl alcohol transport (reversible) | isoamylol [mitochondrion] -> isoamylol [cytoplasm] | several | - | - | -
r_1180: isoamyl acetate transport | isoamyl acetate [cytoplasm] -> isoamyl acetate [extracellular] | several | - | - | -
r_0161: alcohol acetyltransferase (isobutyl alcohol) | acetyl-CoA + isobutanol -> CoA + isobutyl acetate | cytoplasm | 2.3.1.84 | ATF2 or ATF1 | -
r_0657: isobutyl acetate-hydrolyzing esterase | H2O + isobutyl acetate -> acetate + H+ + isobutanol | cytoplasm | 3.1.-.- | IAH1 | -
r_1868: isobutyl alcohol transport | isobutanol [cytoplasm] -> isobutanol [extracellular] | several | - | - | -
r_1868_REV: isobutyl alcohol transport (reversible) | isobutanol [extracellular] -> isobutanol [cytoplasm] | several | - | - | -
r_1869: isobutyl alcohol transport | isobutanol [cytoplasm] -> isobutanol [mitochondrion] | several | - | - | -
r_1869_REV: isobutyl alcohol transport (reversible) | isobutanol [mitochondrion] -> isobutanol [cytoplasm] | several | - | - | -
r_1181: isobutyl acetate transport | isobutyl acetate [cytoplasm] -> isobutyl acetate [extracellular] | several | - | - | -
r_0162: alcohol acetyltransferase (phenylethanol alcohol) | 2-phenylethanol + acetyl-CoA -> CoA + phenethyl acetate | cytoplasm | 2.3.1.84 | ATF2 or ATF1 | -
r_1243: phenethyl acetate transport | phenethyl acetate [cytoplasm] -> phenethyl acetate [extracellular] | several | - | - | -
r_0992: serine O-acetyltransferase | acetyl-CoA + L-serine -> CoA + O-acetyl-L-serine | cytoplasm | - | (NAT1 and NAT2 and ARD1) or (NAT1 and NAT2) | -
r_4621: O-acetyl-L-serine transport | O-acetyl-L-serine [cytoplasm] -> O-acetyl-L-serine [mitochondrion] | several | - | - | -
r_4249: O3-acetyl-L-serine:hydrogen-sulfide 2-amino-2-carboxyethyltransferase; O3-acetyl-L-serine acetate-lyase (adding hydrogen sulfide) | O-acetyl-L-serine + hydrogen sulfide -> acetate + L-cysteine | mitochondrion | 2.5.1.47 | MCY1 | -
r_4249_REV: O3-acetyl-L-serine:hydrogen-sulfide 2-amino-2-carboxyethyltransferase; O3-acetyl-L-serine acetate-lyase (adding hydrogen sulfide) (reversible) | acetate + L-cysteine -> O-acetyl-L-serine + hydrogen sulfide | mitochondrion | 2.5.1.47 | MCY1 | -
r_4621_REV: O-acetyl-L-serine transport (reversible) | O-acetyl-L-serine [mitochondrion] -> O-acetyl-L-serine [cytoplasm] | several | - | - | -
r_4622_REV: hydrogen sulfide transport (reversible) | hydrogen sulfide [mitochondrion] -> hydrogen sulfide [cytoplasm] | several | - | - | -
r_4481: Hydrogen sulfide oxidation | hydrogen sulfide + 2 oxygen -> H+ + sulphate | cytoplasm | - | - | -
r_4329: Putative sulfate transporter YPR003C | sulphate [cytoplasm] -> sulphate [endoplasmic reticulum] | several | - | YPR003C | -
r_4329_REV: Putative sulfate transporter YPR003C (reversible) | sulphate [endoplasmic reticulum] -> sulphate [cytoplasm] | several | - | YPR003C | -
r_4599: ion pseudoreaction | 3.04e-05 iron(2+) + 0.00363 potassium + 0.00397 sodium + 0.02 sulphate + 0.00129 chloride + 0.00273 Mn(2+) + 0.000748 Zn(2+) + 0.00124254 Mg(2+) -> ion | cytoplasm | - | - | -
r_4484: O4-succinyl-L-homoserine:hydrogen sulfide S-(3-amino-3-carboxypropyl)transferase; O-succinyl-L-homoserine succinate-lyase (adding hydrogen sulfide) | hydrogen sulfide + O-succinyl-L-homoserine -> L-homocysteine + succinate | cytoplasm | 2.5.1.-, 2.5.1.48 | STR2 or YLL058W or YML082W | -
r_4484_REV: O4-succinyl-L-homoserine:hydrogen sulfide S-(3-amino-3-carboxypropyl)transferase; O-succinyl-L-homoserine succinate-lyase (adding hydrogen sulfide) (reversible) | L-homocysteine + succinate -> hydrogen sulfide + O-succinyl-L-homoserine | cytoplasm | 2.5.1.-, 2.5.1.48 | STR2 or YLL058W or YML082W | -
r_4622: hydrogen sulfide transport | hydrogen sulfide [cytoplasm] -> hydrogen sulfide [mitochondrion] | several | - | - | -
r_4274: O-Succinyl-L-homoserine succinate-lyase (deaminating; 2-oxobutanoate-forming) | H2O + O-succinyl-L-homoserine -> 2-oxobutanoate + ammonium + H+ + succinate | cytoplasm | 2.5.1.48 | YLL058W or YML082W | -
r_1585: 2-oxobutanoate transporter | 2-oxobutanoate [cytoplasm] -> 2-oxobutanoate [mitochondrion] | several | - | - | -
r_1585_REV: 2-oxobutanoate transporter (reversible) | 2-oxobutanoate [mitochondrion] -> 2-oxobutanoate [cytoplasm] | several | - | - | -
r_4274_REV: O-Succinyl-L-homoserine succinate-lyase (deaminating; 2-oxobutanoate-forming) (reversible) | 2-oxobutanoate + ammonium + H+ + succinate -> H2O + O-succinyl-L-homoserine | cytoplasm | 2.5.1.48 | YLL058W or YML082W | -
r_1000_REV: fumarate reductase (FMN) (reversible) | FMN + succinate -> FMNH2 + fumarate | cytoplasm | 1.3.1.6 | FRD1 | -
r_1796_REV: formate transport (reversible) | fumarate [cytoplasm] -> fumarate [extracellular] | several | - | - | -
r_1796: formate transport | fumarate [extracellular] -> fumarate [cytoplasm] | several | - | - | -
r_2057_REV: succinate transport (reversible) | succinate [cytoplasm] -> succinate [extracellular] | several | - | - | -
r_2057: succinate transport | succinate [extracellular] -> succinate [cytoplasm] | several | - | - | -
r_4173: L-cysteine:sulfur-acceptor sulfurtransferase | (sulfur carrier)-H + L-cysteine -> L-alanine + (sulfur carrier)-SH | mitochondrion | 2.8.1.7 | NFS1 | -
r_1874: L-alanine transport | L-alanine [mitochondrion] -> L-alanine [cytoplasm] | several | - | - | -
r_4173_REV: L-cysteine:sulfur-acceptor sulfurtransferase (reversible) | L-alanine + (sulfur carrier)-SH -> (sulfur carrier)-H + L-cysteine | mitochondrion | 2.8.1.7 | NFS1 | -
r_1637: acetyl-CoA transport | acetyl-CoA [cytoplasm] -> acetyl-CoA [nucleus] | several | - | - | -
r_1637_REV: acetyl-CoA transport (reversible) | acetyl-CoA [nucleus] -> acetyl-CoA [cytoplasm] | several | - | - | -
r_1739: diamine transaminase | acetyl-CoA + spermine -> CoA + H+ + N(1)-acetylspermine | cytoplasm | - | PAA1 | -
r_2050: spermidine acetyltransferase | acetyl-CoA + spermidine -> CoA + H+ + N(1)-acetylspermidine | cytoplasm | - | - | -
r_4340: D-amino-acid N-acetyltransferase HPA3 (DNT) (EC 2.3.1.36) (EC 2.3.1.48) (Histone and other protein acetyltransferase 3) | acetyl-CoA + [protein]-L-lysine -> CoA + H+ + [protein]-N(6)-acetyl-L-lysine | cytoplasm | 2.3.1.36, 2.3.1.48 | HPA3 | -
r_4340_REV: D-amino-acid N-acetyltransferase HPA3 (DNT) (EC 2.3.1.36) (EC 2.3.1.48) (Histone and other protein acetyltransferase 3) (reversible) | CoA + H+ + [protein]-N(6)-acetyl-L-lysine -> acetyl-CoA + [protein]-L-lysine | cytoplasm | 2.3.1.36, 2.3.1.48 | HPA3 | -
r_4380_REV: Amino-Acid N-Acetyltransferase (reversible) | acetyl-CoA + L-cysteine -> CoA + H+ + N-acetyl-L-cysteine | cytoplasm | - | - | -
r_4380: Amino-Acid N-Acetyltransferase | CoA + H+ + N-acetyl-L-cysteine -> acetyl-CoA + L-cysteine | cytoplasm | - | - | -
r_2070: thiazole phosphate synthesis (ribose 5-phosphate) | H+ + L-cysteine + L-glycine + O-acetyl-L-homoserine + ribose-5-phosphate -> 4-methyl-5-(2-phosphonooxyethyl)thiazole + acetate + ammonium + CO2 + gamma-aminobutyrate + 3 H2O + pyruvate | cytoplasm | - | - | -
r_2071: thiazole phosphate synthesis (xylulose 5-phosphate) | D-xylulose 5-phosphate + H+ + L-cysteine + L-glycine + O-acetyl-L-homoserine -> 4-methyl-5-(2-phosphonooxyethyl)thiazole + acetate + ammonium + CO2 + gamma-aminobutyrate + 3 H2O + pyruvate | cytoplasm | - | - | -
r_1192_REV: L-cystine transport (reversible) | H+ [cytoplasm] + L-cysteine [cytoplasm] -> H+ [extracellular] + L-cysteine [extracellular] | several | - | BAP2 or TAT1 or AGP1 or BAP3 or GNP1 or GAP1 or TAT2 | -
r_1192: L-cystine transport | H+ [extracellular] + L-cysteine [extracellular] -> H+ [cytoplasm] + L-cysteine [cytoplasm] | several | - | BAP2 or TAT1 or AGP1 or BAP3 or GNP1 or GAP1 or TAT2 | -
r_4214_REV: L-cysteinylglycine dipeptidase (reversible) | L-cysteine + L-glycine -> H2O + L-cysteinylglycine | cytoplasm | 3.4.13.- | DUG1 | -
r_4214: L-cysteinylglycine dipeptidase | H2O + L-cysteinylglycine -> L-cysteine + L-glycine | cytoplasm | 3.4.13.- | DUG1 | -
r_1811: glycine transport | L-glycine [cytoplasm] -> L-glycine [mitochondrion] | several | - | YMC1 | -
r_1811_REV: glycine transport (reversible) | L-glycine [mitochondrion] -> L-glycine [cytoplasm] | several | - | YMC1 | -
r_4483: Glycine transport (vacuole) | H+ [cytoplasm] + L-glycine [cytoplasm] -> H+ [vacuole] + L-glycine [vacuole] | several | - | - | -
r_4483_REV: Glycine transport (vacuole) (reversible) | H+ [vacuole] + L-glycine [vacuole] -> H+ [cytoplasm] + L-glycine [cytoplasm] | several | - | - | -
r_4737: "glycine:oxygen oxidoreductase (deaminating);Aminoacetic acid:oxygen oxidoreductase (deaminating)" | H2O + L-glycine + oxygen -> ammonium + glyoxylate + hydrogen peroxide | cytoplasm | 1.4.3.19, 1.4.3.3 | A0A1G4MFI5_LACFM or A0A1G4M801_LACFM | -
r_1816: glyoxylate transport | glyoxylate [cytoplasm] -> glyoxylate [extracellular] | several | - | AQR1 | -
r_1816_REV: glyoxylate transport (reversible) | glyoxylate [extracellular] -> glyoxylate [cytoplasm] | several | - | AQR1 | -
r_1817: glyoxylate transport | glyoxylate [cytoplasm] -> glyoxylate [peroxisome] | several | - | - | -
r_1817_REV: glyoxylate transport (reversible) | glyoxylate [peroxisome] -> glyoxylate [cytoplasm] | several | - | - | -
r_4582: malate/beta-methylmalate synthase | glyoxylate + H2O + propionyl-CoA -> CoA + H+ + (2R,3S)-3-methylmalate | cytoplasm | 2.3.3.- | - | -
r_4581: (2R,3S)-3-methylmalate:NAD+ oxidoreductase | NAD + (2R,3S)-3-methylmalate -> 2-oxobutanoate + CO2 + NADH | cytoplasm | 1.1.1.-, 1.1.1.85 | - | -
r_4315_REV: Glycolate:NAD+ oxidoreductase (reversible) | glyoxylate + H+ + NADH -> NAD + glycolate | cytoplasm | 1.1.1.26 | GOR1 | -
r_4315: Glycolate:NAD+ oxidoreductase | NAD + glycolate -> glyoxylate + H+ + NADH | cytoplasm | 1.1.1.26 | GOR1 | -
r_4410_REV: 3-oxalomalate glyoxylate-lyase (oxaloacetate-forming) (reversible) | glyoxylate + oxaloacetate -> 3-oxalomalate(3-) | cytoplasm | 4.1.3.13 | - | -
r_4410: 3-oxalomalate glyoxylate-lyase (oxaloacetate-forming) | 3-oxalomalate(3-) -> glyoxylate + oxaloacetate | cytoplasm | 4.1.3.13 | - | -
r_4571_REV: seed:rxn00681 (reversible) | glyoxylate + 3 H+ + propionyl-CoA -> 2-hydroxyglutarate | cytoplasm | - | - | -
r_4570: phosphoglycerate dehydrogenase | NAD + 2-hydroxyglutarate -> 2-oxoglutarate + H+ + NADH | cytoplasm | 1.1.1.95 | - | -